Gut microbiome atlas model msp_1387: Nitrogen metabolism
Organism: unclassified Desulfovibrio (metagenomic species pangenome msp_1387)
5 reactions.
The model file names no subsystems; reactions are grouped by the subsystem or pathway that their identifiers have in BiGG, VMH, KEGG or MetaCyc, so a group may be only a fragment of its pathway.

1. Ammonia:(acceptor) oxidoreductase (rxn00109), EC 1.7.1.10, 1.7.99.1
   NADH + 2 H+ + Hydroxylamine → H2O + NAD + NH3  (cytosol)

2. ATP:carbamate phosphotransferase (rxn01016), EC 2.7.2.2
   ADP + Carbamoylphosphate → ATP + H+ + Carbamate  (cytosol)

3. ammonia:ferricytochrome-c oxidoreductase (rxn03978), EC 1.7.2.2
   2 H2O + NH3 + 6 Cytochrome c3+ → 8 H+ + Nitrite + 6 Cytochrome c2+  (cytosol)

4. Nitrite:ferredoxin oxidoreductase (rxn05894), EC 1.7.7.2
   2 H+ + Nitrate + 2 Reducedferredoxin → H2O + Nitrite + 2 Oxidizedferredoxin  (cytosol)

5. ethylnitronate:oxygen 2-oxidoreductase (nitrite-forming) (rxn14250), EC 1.13.12.16
   O2 + FMNH2 + Ethylnitronate → H2O + FMN + Acetaldehyde + Nitrite  (cytosol)